Protein homeostasis > proteolysis > serine-type peptidase activities > chloroplast Clp-type protease complex > proteolytic core component ClpP1/3-6
Utricularia gibba, MapMan bin assignment (PLAZA 5.0)

Identifier: 19.4.2.9.1
Parent bin: Protein homeostasis > proteolysis > serine-type peptidase activities > chloroplast Clp-type protease complex

Genes assigned to this bin (4):
unitig_0.g282 unitig_60.g25652 unitig_736.g22741 unitig_88.g27801
